Organism: Lotus japonicus
Source: MapMan bin assignment (MapMan store resource 543)

Biosynthesis (20):
lotjagi4g1v0010100, lotjagi6g1v0126300, lotjagi6g1v0289000, lotjagi2g1v0436200, lotjagi4g1v0091800, lotjagi1g1v0444600, lotjagi1g1v0364000_lc, lotjagi1g1v0116500, lotjagi2g1v0412200, lotjagi1g1v0266000, lotjagi3g1v0387700, lotjagi3g1v0196800, lotjagi2g1v0230900, lotjagi4g1v0430100, lotjagi5g1v0171200, lotjagi1g1v0481200, lotjagi1g1v0067200, lotjagi1g1v0066900, lotjagi4g1v0441500, lotjagi2g1v0232800

Perception and signal transduction (19):
lotjagi1g1v0690600 lotjagi3g1v0054100 lotjagi4g1v0408800 lotjagi5g1v0060200 lotjagi6g1v0007200 lotjagi5g1v0079800 lotjagi1g1v0383800 lotjagi5g1v0041800 lotjagi1g1v0056400 lotjagi3g1v0308800_lc lotjagi5g1v0017800 lotjagi4g1v0271800 lotjagi6g1v0191500 lotjagi1g1v0762500 lotjagi5g1v0206300 lotjagi1g1v0786100 lotjagi5g1v0182400 lotjagi2g1v0385900 lotjagi5g1v0091200

MapMan bin: Phytohormone action > ethylene
Identifier: 11.5
Parent bin: Phytohormone action
Child terms with annotated genes: Phytohormone action > ethylene > biosynthesis (20); Phytohormone action > ethylene > perception and signal transduction (19)
